Tetrahydrofolate biosynthesis in Rufibacter immobilis

Class: Cofactor biosynthesis. Proteins placed by automatic annotation (unreviewed entries).

Sub-pathway: 2-amino-4-hydroxy-6-hydroxymethyl-7,8-dihydropteridine diphosphate from 7,8-dihydroneopterin triphosphate
Step 3 of 4: dihydroneopterin aldolase (EC 4.1.2.25). Genes: folB (EFA69_09075, A0A3M9MW05)
  7,8-dihydroneopterin = 6-hydroxymethyl-7,8-dihydropterin + glycolaldehyde [RHEA:10540]

Sub-pathway: 5,6,7,8-tetrahydrofolate from 7,8-dihydrofolate
Step 1 of 1: dihydrofolate reductase (EC 1.5.1.3). Genes: EFA69_05645 (A0A3M9N3L5)
  (6S)-5,6,7,8-tetrahydrofolate + NADP(+) = 7,8-dihydrofolate + NADPH + H(+) [RHEA:15009]

Not placed at a step:
Other members. Genes: folK (EFA69_13205, A0A3M9MQZ3)
